Salicylic acid signaling

Organism: Triticum spelta subsp. spelta
Source: Plant Reactome R-TSP-6788019

Inferred computationally, by protein orthology, from the curated rice pathway; names of forms and residue numbers follow that pathway's proteins.

Part of: Hormone signaling, transport, and metabolism

Steps (the source gives no order; links and order are inferred where one step's product is used by another):

Reaction 1: NPR1/NH1 activated by SA and Cu2+
Reaction: Cu2+ + ST + Homologues of OsNH1/NPR1 like (OS01G0194300) -> activated NPR1/NH1
Location: cytosol
Where:
  ST = salicylate
  Homologues of OsNH1/NPR1 like (OS01G0194300) = any of TraesTSP3B01G146700, TraesTSP3A01G114200, TraesTSP3D01G123500, TraesTSP7D01G002300, TraesTSP4A01G505100
  activated NPR1/NH1 = complex of Cu2+, ST, Homologues of OsNH1/NPR1 like (OS01G0194300)
Next: step 2

Reaction 2: Nuclear uptake of activated NPR1/NH1
Reaction: activated NPR1/NH1 [cytosol] -> activated NPR1/NH1 [nucleoplasm]
Next: step 3

Reaction 3: TGA2/4 like binds activated NPR1/NH1
Reaction: activated NPR1/NH1 + TGA2/4 like -> TGA/activated NPR1
Location: nucleoplasm
Where:
  TGA2/4 like = any of Homologues of OS03G0318600, Homologues of OS01G0808100, Homologues of OS07G0687700, Homologues of OS01G0859500, Homologues of OS05G0443900, Homologues of OS11G0152700
  Homologues of OS03G0318600 = any of TraesTSP4D01G193600, TraesTSP4B01G192700, TraesTSP4A01G129900
  Homologues of OS01G0808100 = any of TraesTSP3A01G355500, TraesTSP3D01G355900, TraesTSP3B01G396900
  Homologues of OS07G0687700 = any of TraesTSP2B01G126600, TraesTSP2A01G106100, TraesTSP2D01G113400
  Homologues of OS01G0859500 = any of TraesTSP3D01G395300, TraesTSP3B01G438200, TraesTSP3A01G396700
  Homologues of OS05G0443900 = any of TraesTSP1D01G303000, TraesTSP1B01G304200, TraesTSP1A01G302000
  Homologues of OS11G0152700 = any of TraesTSP4A01G190600, TraesTSP4B01G142500, TraesTSP4D01G136500
  TGA/activated NPR1 = complex of activated NPR1/NH1, TGA2/4 like
Next: step 4

Reaction 4: SSN2 binds TGA/activated NPR1
Reaction: Homologues of SSN2 (Os07g0593200) + TGA/activated NPR1 -> TGA/NPR1/SSN2 complex
Location: nucleoplasm
Where:
  Homologues of SSN2 (Os07g0593200) = any of TraesTSP2A01G199600, TraesTSP2B01G233500, TraesTSP2D01G216400
  TGA/NPR1/SSN2 complex = complex of TGA/activated NPR1, Homologues of SSN2 (Os07g0593200)

Reaction 5: Formation of EDS1/PAD4 complex
Reaction: Homologues of PAD4/EDS1 (OS11G0195500) + Homologues of PAD4/EDS1 (Os09g0392100) -> EDS1/PAD4 complex
Location: cytosol
Positive regulators: ST
Where:
  Homologues of PAD4/EDS1 (OS11G0195500) = any of TraesTSP4D01G101800, TraesTSP4A01G225100, TraesTSP4B01G105700
  Homologues of PAD4/EDS1 (Os09g0392100) = any of TraesTSP5A01G213100, TraesTSP5B01G219200, TraesTSP5D01G225800
  EDS1/PAD4 complex = complex of Homologues of PAD4/EDS1 (OS11G0195500), Homologues of PAD4/EDS1 (Os09g0392100)
Next: step 6

Reaction 6: Nuclear uptake of EDs1/PAD4 complex
Reaction: EDS1/PAD4 complex [cytosol] -> EDS1/PAD4 complex [nucleoplasm]
Next: step 7

Reaction 7: Transcription of ICS1(Os09g0361500)
Outputs: Homologues of ICS1(Os09g0361500)
Location: nucleoplasm
Positive regulators: activated CaM/CBP60g/SARD1 complex | EDS1/PAD4 complex | CPK5/Ca2+/WRKY complex
Negative regulators: activated CaM/CBP60a complex
Where:
  Homologues of ICS1(Os09g0361500) = any of TraesTSP5A01G202400, TraesTSP5B01G206000, TraesTSP5D01G213200
  activated CaM/CBP60g/SARD1 complex = complex of CBP60g putative, Homologues of OS01G0134700, CaM/Ca2+
  CBP60g putative = any of Homologues of OS03G0778000, Homologues of OS12G0547600, Homologues of Os02g0177800
  Homologues of OS03G0778000 = any of TraesTSP5D01G457600, TraesTSP5D01G458000, TraesTSP5B01G455400, TraesTSP5B01G455300, TraesTSP5D01G458200, TraesTSP5A01G434900, TraesTSP5A01G435700, TraesTSP5A01G435600, TraesTSP5A01G435500
  Homologues of OS12G0547600 = any of TraesTSP5A01G098800, TraesTSP5D01G115100, TraesTSP5B01G108100
  Homologues of Os02g0177800 = any of TraesTSP6D01G149200, TraesTSP6A01G124000, TraesTSP6B01G194800
  Homologues of OS01G0134700 = any of TraesTSP3B01G058300, TraesTSP3A01G038300, TraesTSP3D01G050100
  CaM/Ca2+ = complex of Ca2+, Ghost homologue of CaM
  activated CaM/CBP60a complex = complex of Homologues of Os03g0436300, CaM/Ca2+
  Homologues of Os03g0436300 = any of TraesTSP5A01G513000, TraesTSP5D01G542100, TraesTSP5B01G544200
  CPK5/Ca2+/WRKY complex = complex of CPK5/Ca2+ complex, Homologues of Os06g0649000
  CPK5/Ca2+ complex = complex of Homologues of OS02G0685900, Ca2+
  Homologues of OS02G0685900 = any of TraesTSP6D01G257000, TraesTSP6A01G241900, TraesTSP6B01G310500
  Homologues of Os06g0649000 = any of TraesTSP7D01G547000, TraesTSP7A01G551300, TraesTSP7D01G547300, TraesTSP7D01G547100, TraesTSP7B01G451200, TraesTSP7B01G451000, TraesTSP7B01G450900, TraesTSP7B01G452100, TraesTSP7A01G551400, TraesTSP7D01G547200

Reaction 8: Transcription of WRKY 13
Outputs: Homologues of OsWRKY13
Location: nucleoplasm
Positive regulators: Homologues of WRKY45-1 (Os05g0322900)
Where:
  Homologues of OsWRKY13 = any of TraesTSP3B01G353400, TraesTSP3D01G315600, TraesTSP3A01G315400
  Homologues of WRKY45-1 (Os05g0322900) = any of TraesTSP2D01G536100, TraesTSP7D01G379800, TraesTSP7B01G267100, TraesTSP2A01G525300, TraesTSP2B01G555400, TraesTSP7A01G365800
Next: step 9

Reaction 9: Transcription of WRKY 45
Outputs: Homologues of WRKY45-1 (Os05g0322900)
Location: nucleoplasm
Negative regulators: Homologues of OsWRKY13
Next: step 8

Reaction 10: Cu2+ Salicylic acid activate NPR3/NPR4
Reaction: NPR3 like/NPR4 like + Cu2+ + ST -> activated NPR3/NPR4
Location: cytosol
Where:
  NPR3 like/NPR4 like = any of Homologues of OsNH3/OsNH2/NPR3/NPR4 Like (OS01G0767900), Homologues of OsNH3/OsNH2/NPR3/NPR4 Like (OS03G0667100)
  Homologues of OsNH3/OsNH2/NPR3/NPR4 Like (OS01G0767900) = any of TraesTSP3D01G329900, TraesTSP3B01G367600, TraesTSP3A01G329700
  Homologues of OsNH3/OsNH2/NPR3/NPR4 Like (OS03G0667100) = any of TraesTSP4A01G306000, TraesTSP4B01G020300, TraesTSP4D01G017600
  activated NPR3/NPR4 = complex of Cu2+, ST, NPR3 like/NPR4 like
Next: step 11

Reaction 11: Proteasomal degradation of OsNH1/NPR1 like
Inputs: Homologues of OsNH1/NPR1 like (OS01G0194300)
Location: cytosol
Positive regulators: activated NPR3/NPR4

Reaction 12: SA binds and activates OsMPK6
Reaction: ST + Homologues of MPK6(Os10g0533600) -> activated MPK6
Location: cytosol
Where:
  Homologues of MPK6(Os10g0533600) = any of TraesTSP1A01G206700, TraesTSP1B01G202700, TraesTSP1D01G214300
  activated MPK6 = complex of ST, Homologues of MPK6(Os10g0533600)
Next: step 13

Reaction 13: Phosphorylation of WRKY 45
Reaction: Homologues of WRKY45 (Os05g0322900) -> Phosphorylated WRKY 45
Location: cytosol
Positive regulators: activated MPK6
Where:
  Homologues of WRKY45 (Os05g0322900) = any of TraesTSP2D01G536100, TraesTSP7D01G379800, TraesTSP7B01G267100, TraesTSP2A01G525300, TraesTSP2B01G555400, TraesTSP7A01G365800

Reaction 14: Transcription of JAZ8 like
Outputs: JAZ8 like
Location: nucleoplasm
Where:
  JAZ8 like = any of Homologues of JAZ (Os09g0401300), Homologues of JAZ1 like (LOC_Os09g26780)
  Homologues of JAZ (Os09g0401300) = any of TraesTSP5D01G228800, TraesTSP5A01G215800, TraesTSP5B01G222200
  Homologues of JAZ1 like (LOC_Os09g26780) = any of TraesTSP5D01G236600, TraesTSP5A01G223600, TraesTSP5B01G230100

Reaction 15: Transcription of OSNAC4
Outputs: Homologues of OsNAC4 (Os01g0816100)
Location: nucleoplasm
Where:
  Homologues of OsNAC4 (Os01g0816100) = any of TraesTSP3B01G403200, TraesTSP3A01G361400, TraesTSP3D01G361700

Reaction 16: Transcription of HSF1
Outputs: Homologues of HSF1 (Os04g0568700)
Location: nucleoplasm
Where:
  Homologues of HSF1 (Os04g0568700) = any of TraesTSP2D01G433400, TraesTSP2B01G456700, TraesTSP2A01G431500

Reaction 17: Transcription of WRKY62
Outputs: Homologues of WRKY62 (Os09g0417800)
Location: nucleoplasm
Positive regulators: Phosphorylated WRKY 45
Where:
  Homologues of WRKY62 (Os09g0417800) = any of TraesTSP5A01G236200, TraesTSP5D01G251700, TraesTSP5B01G243600

Reaction 18: Transcription of WRKY 76
Outputs: Homologues of WRKY76 (Os09g0417600)
Location: nucleoplasm
Where:
  Homologues of WRKY76 (Os09g0417600) = any of TraesTSP5A01G236400, TraesTSP5D01G251900, TraesTSP5D01G251800, TraesTSP5B01G243800, TraesTSP5B01G243900, TraesTSP5A01G236300

Reaction 19: SNI1 dissociates from CBNAC
Reaction: SNI1/CBNAC complex -> CBNAC like + Homologues of SNI1 (OS02G0312800)
Location: nucleoplasm
Where:
  SNI1/CBNAC complex = complex of CBNAC like, Homologues of SNI1 (OS02G0312800)
  CBNAC like = any of Homologues of CBNAC like (OS08G0157900), Homologues of CBNAC like (OS06G0101800)
  Homologues of CBNAC like (OS08G0157900) = any of TraesTSP7A01G324400, TraesTSP7D01G325700, TraesTSP7B01G211400
  Homologues of CBNAC like (OS06G0101800) = any of TraesTSP7A01G000300, TraesTSP7D01G022900
  Homologues of SNI1 (OS02G0312800) = any of TraesTSP7B01G251500, TraesTSP6A01G191500, TraesTSP6D01G208100

Reaction 20: proteosomal degradation of WRKY45
Inputs: Homologues of WRKY45 (Os05g0322900)
Location: cytosol

Reaction 21: Homologous recombination DNA repair (BRCA2A like)
Reaction: Homologues of BRCA2A like (OS01G0164800) + DNA breakage -> Homologous recombination/ DNA repair
Location: nucleoplasm
Where:
  Homologues of BRCA2A like (OS01G0164800) = any of TraesTSP3A01G106800, TraesTSP3B01G136400, TraesTSP3D01G114800

Reaction 22: Homologous recombiantion DNA repair (RAD51)
Reaction: Homologues of RAD51 (Os12g0497300) + DNA breakage -> Homologous recombination/ DNA repair
Location: nucleoplasm
Positive regulators: salicylate
Where:
  Homologues of RAD51 (Os12g0497300) = any of TraesTSP7B01G308400, TraesTSP7A01G414200, TraesTSP7D01G416700

Participating genes (122): TraesTSP1A01G206700, TraesTSP1A01G302000, TraesTSP1B01G202700, TraesTSP1B01G304200, TraesTSP1D01G214300, TraesTSP1D01G303000, TraesTSP2A01G106100, TraesTSP2A01G199600, TraesTSP2A01G431500, TraesTSP2A01G525300, TraesTSP2B01G126600, TraesTSP2B01G233500, TraesTSP2B01G456700, TraesTSP2B01G555400, TraesTSP2D01G113400, TraesTSP2D01G216400, TraesTSP2D01G433400, TraesTSP2D01G536100, TraesTSP3A01G038300, TraesTSP3A01G106800, TraesTSP3A01G114200, TraesTSP3A01G315400, TraesTSP3A01G329700, TraesTSP3A01G355500, TraesTSP3A01G361400, TraesTSP3A01G396700, TraesTSP3B01G058300, TraesTSP3B01G136400, TraesTSP3B01G146700, TraesTSP3B01G353400, TraesTSP3B01G367600, TraesTSP3B01G396900, TraesTSP3B01G403200, TraesTSP3B01G438200, TraesTSP3D01G050100, TraesTSP3D01G114800, TraesTSP3D01G123500, TraesTSP3D01G315600, TraesTSP3D01G329900, TraesTSP3D01G355900, TraesTSP3D01G361700, TraesTSP3D01G395300, TraesTSP4A01G129900, TraesTSP4A01G190600, TraesTSP4A01G225100, TraesTSP4A01G306000, TraesTSP4A01G505100, TraesTSP4B01G020300, TraesTSP4B01G105700, TraesTSP4B01G142500, TraesTSP4B01G192700, TraesTSP4D01G017600, TraesTSP4D01G101800, TraesTSP4D01G136500, TraesTSP4D01G193600, TraesTSP5A01G098800, TraesTSP5A01G202400, TraesTSP5A01G213100, TraesTSP5A01G215800, TraesTSP5A01G223600, TraesTSP5A01G236200, TraesTSP5A01G236300, TraesTSP5A01G236400, TraesTSP5A01G434900, TraesTSP5A01G435500, TraesTSP5A01G435600, TraesTSP5A01G435700, TraesTSP5A01G513000, TraesTSP5B01G108100, TraesTSP5B01G206000, TraesTSP5B01G219200, TraesTSP5B01G222200, TraesTSP5B01G230100, TraesTSP5B01G243600, TraesTSP5B01G243800, TraesTSP5B01G243900, TraesTSP5B01G455300, TraesTSP5B01G455400, TraesTSP5B01G544200, TraesTSP5D01G115100, TraesTSP5D01G213200, TraesTSP5D01G225800, TraesTSP5D01G228800, TraesTSP5D01G236600, TraesTSP5D01G251700, TraesTSP5D01G251800, TraesTSP5D01G251900, TraesTSP5D01G457600, TraesTSP5D01G458000, TraesTSP5D01G458200, TraesTSP5D01G542100, TraesTSP6A01G124000, TraesTSP6A01G191500, TraesTSP6A01G241900, TraesTSP6B01G194800, TraesTSP6B01G310500, TraesTSP6D01G149200, TraesTSP6D01G208100, TraesTSP6D01G257000, TraesTSP7A01G000300, TraesTSP7A01G324400, TraesTSP7A01G365800, TraesTSP7A01G414200, TraesTSP7A01G551300, TraesTSP7A01G551400, TraesTSP7B01G211400, TraesTSP7B01G251500, TraesTSP7B01G267100, TraesTSP7B01G308400, TraesTSP7B01G450900, TraesTSP7B01G451000, TraesTSP7B01G451200, TraesTSP7B01G452100, TraesTSP7D01G002300, TraesTSP7D01G022900, TraesTSP7D01G325700, TraesTSP7D01G379800, TraesTSP7D01G416700, TraesTSP7D01G547000, TraesTSP7D01G547100, TraesTSP7D01G547200, TraesTSP7D01G547300